Organism: Ostreococcus lucimarinus CCE9901. Proteins placed by automatic annotation (unreviewed entries).

Member: ribonucleoside-diphosphate reductase (EC 1.17.4.1). Genes: OSTLU_48569 (A4RQD0)
  a 2'-deoxyribonucleoside 5'-diphosphate + [thioredoxin]-disulfide + H2O = a ribonucleoside 5'-diphosphate + [thioredoxin]-dithiol [RHEA:23252]

Pathway: DNA replication (genetic information processing) in Ostreococcus lucimarinus CCE9901.
